Organism: Cognatiyoonia sediminum. Proteins placed by automatic annotation (unreviewed entries).

Member: thymidylate synthase (EC 2.1.1.45). Genes: thyA (SAMN05444003_0049, A0A1M5L1V2)
  dUMP + (6R)-5,10-methylene-5,6,7,8-tetrahydrofolate = 7,8-dihydrofolate + dTMP [RHEA:12104]

Pathway: dTTP biosynthesis (pyrimidine metabolism) in Cognatiyoonia sediminum.
